# Protein homeostasis > autophagy > phagophore expansion > membrane shuttling > ATG9-2-18 membrane-recruiting complex > component ATG9

Organism: Oryza sativa ssp. indica
Source: MapMan bin assignment (PLAZA 5.0)

Genes assigned to this bin (2):
- OsR498G0305574600.01
- OsR498G1018226200.01

Identifier: 19.3.3.5.1.1
Parent bin: Protein homeostasis > autophagy > phagophore expansion > membrane shuttling > ATG9-2-18 membrane-recruiting complex
